Organism: Setaria italica
Source: MapMan bin assignment (PLAZA 5.0)

Component PAP1/TAC3 (1):
Seita.9G231500

Component PAP10/TrxZ (1):
Seita.6G129100

Component PAP11/MURE (1):
Seita.9G333200

Component FLN2 (1):
Seita.9G173300

Component PAP2/TAC2 (1):
Seita.9G030000

Component PAP3/TAC10 (1):
Seita.5G417800

Component PAP4/FSD3 (1):
Seita.4G031200

Component PAP5/TAC12 (1):
Seita.5G332400

Component PAP6/FLN1 (1):
Seita.5G383200

Component PAP7/TAC14 (1):
Seita.3G126200

Component PAP8/TAC6 (2):
Seita.8G016200, Seita.7G328500

MapMan bin: RNA biosynthesis > organelle machinery > RNA polymerase activities > plastid-encoded RNA polymerase (PEP) complex > essential co-factor components
Identifier: 15.6.1.2.2
Parent bin: RNA biosynthesis > organelle machinery > RNA polymerase activities > plastid-encoded RNA polymerase (PEP) complex
Child terms with annotated genes: RNA biosynthesis > organelle machinery > RNA polymerase activities > plastid-encoded RNA polymerase (PEP) complex > essential co-factor components > component PAP1/TAC3 (1); RNA biosynthesis > organelle machinery > RNA polymerase activities > plastid-encoded RNA polymerase (PEP) complex > essential co-factor components > component PAP10/TrxZ (1); RNA biosynthesis > organelle machinery > RNA polymerase activities > plastid-encoded RNA polymerase (PEP) complex > essential co-factor components > component PAP11/MURE (1); RNA biosynthesis > organelle machinery > RNA polymerase activities > plastid-encoded RNA polymerase (PEP) complex > essential co-factor components > component FLN2 (1); RNA biosynthesis > organelle machinery > RNA polymerase activities > plastid-encoded RNA polymerase (PEP) complex > essential co-factor components > component PAP2/TAC2 (1); RNA biosynthesis > organelle machinery > RNA polymerase activities > plastid-encoded RNA polymerase (PEP) complex > essential co-factor components > component PAP3/TAC10 (1); RNA biosynthesis > organelle machinery > RNA polymerase activities > plastid-encoded RNA polymerase (PEP) complex > essential co-factor components > component PAP4/FSD3 (1); RNA biosynthesis > organelle machinery > RNA polymerase activities > plastid-encoded RNA polymerase (PEP) complex > essential co-factor components > component PAP5/TAC12 (1); RNA biosynthesis > organelle machinery > RNA polymerase activities > plastid-encoded RNA polymerase (PEP) complex > essential co-factor components > component PAP6/FLN1 (1); RNA biosynthesis > organelle machinery > RNA polymerase activities > plastid-encoded RNA polymerase (PEP) complex > essential co-factor components > component PAP7/TAC14 (1); RNA biosynthesis > organelle machinery > RNA polymerase activities > plastid-encoded RNA polymerase (PEP) complex > essential co-factor components > component PAP8/TAC6 (2)
